FCGR activation

Organism: Mus musculus
Source: Reactome R-MMU-2029481

Inferred computationally, by protein orthology, from the curated human pathway; names of forms and residue numbers follow that pathway's proteins.

References, PMID: 18322649, 17050193, 12488490

Parent pathway: Fcgamma receptor (FCGR) dependent phagocytosis

Steps in order:

1. Cross-linking of FCGRIA with IgG-coated Ag
FCGRIA:CD3G homodimer + Antigen:IgG -> IgG-Ag:FCGRIA:CD3G homodimer
Takes place in: plasma membrane
Where:
  FCGRIA:CD3G homodimer = complex of Fcgr1, CD3G homodimer
  CD3G homodimer = complex of 2 CD3G
  Antigen:IgG = complex of Antigen, IgG
  IgG = complex of 2 IgG Heavy Chain, 2 Immunoglobulin Kappa Light Chain
  IgG Heavy Chain = complex of Ig Heavy Chain V Region, IgG C region
  Ig Heavy Chain V Region = any of Homologues of IgH heavy chain V-III region VH26 precursor, Homologues of Ig heavy chain V-I region EU, Homologues of IGHV1-2, Ighv8-8, Homologues of Ig heavy chain V-II region NEWM, Homologues of Ig heavy chain V-II region OU, Homologues of Ig heavy chain V-III region BRO, Homologues of Ig heavy chain V-III region DOB, Homologues of Ig heavy chain V-II region ARH-77
  Homologues of IgH heavy chain V-III region VH26 precursor = any of IgH  heavy chain V-III region VH26 precursor homologue A0A075B5P7, Ighv5-4, Ighv5-6, Ighv5-9, Ighv5-12, IgH  heavy chain V-III region VH26 precursor homologue A0A075B5Q6, Ighv5-16, Ighv5-12-4
  Homologues of Ig heavy chain V-I region EU = any of Ighv14-1, Ighv14-2, Ighv14-3, Ighv14-4, Ighv1-4, Ighv1-5, Ighv1-7, A0A075B5T8, A0A075B5T9, Ighv1-12, Ighv1-16, A0A075B5U4, A0A075B5U5, A0A075B5U6, Ighv1-22, Ighv1-24, Ighv1-26, Ighv1-31, Ighv1-34, A0A075B5V3, A0A075B5V4, Ighv1-39, Ighv1-42, Ighv1-43, Ighv1-47, Ighv1-50, A0A075B5W2, Ighv1-53, Ighv1-54, Ighv1-55, Ighv1-56, Ighv1-58, A0A075B5X0, Ighv1-63, Ighv1-64, Ighv1-66, Ighv1-67, A0A075B5X7, A0A075B5Y1, Ighv1-75, Ighv1-80, Ighv1-81, Ighv1-85, Ighv1-78, Ighv1-62-2, Ighv1-23, Ighv1-11, Ighv1-49, Ighv1-15, Ighv1-82, Ighv1-77, Ighv1-76, Ighv1-61, Ighv1-62-3, Ighv1-84, Ighv1-72
  Homologues of IGHV1-2 = any of IGHV1-2 (Ighv14-1), IGHV1-2 (Ighv14-2), IGHV1-2 (Ighv14-3), IGHV1-2 (Ighv14-4), Ighv1-4, Ighv1-5, Ighv1-7, IGHV1-2, IGHV1-2 (Ighv1-12), IGHV1-2 (Ighv1-16), IGHV1-2 (Ighv1-22), IGHV1-2 (Ighv1-24), IGHV1-2 (Ighv1-26), IGHV1-2 (Ighv1-31), IGHV1-2 (Ighv1-34), IGHV1-2 (Ighv1-39), IGHV1-2 (Ighv1-42), IGHV1-2 (Ighv1-43), IGHV1-2 (Ighv1-47), IGHV1-2 (Ighv1-50), IGHV1-2 (Ighv1-53), IGHV1-2 (Ighv1-54), IGHV1-2 (Ighv1-55), IGHV1-2 (Ighv1-56), IGHV1-2 (Ighv1-58), IGHV1-2 (Ighv1-63), IGHV1-2 (Ighv1-64), IGHV1-2 (Ighv1-66), IGHV1-2 (Ighv1-67), IGHV1-2 (Ighv1-75), IGHV1-2 (Ighv1-80), IGHV1-2 (Ighv1-81), IGHV1-2 (Ighv1-85), IGHV1-2 (Ighv1-78), IGHV1-2 (Ighv1-62-2), IGHV1-2 (Ighv1-23), IGHV1-2 (Ighv1-11), IGHV1-2 (Ighv1-49), IGHV1-2 (Ighv1-15), IGHV1-2 (Ighv1-82), IGHV1-2 (Ighv1-77), IGHV1-2 (Ighv1-76), Ighv1-61, Ighv1-62-3, Ighv1-84, Ighv1-72
  Homologues of Ig heavy chain V-II region NEWM = any of Ighv3-3, Ighv3-1, Ighv3-8, Ighv12-3, Ighv3-4, Ighv3-6, Ighv3-5
  Homologues of Ig heavy chain V-II region OU = any of Ighv8-6, Ighv8-9, Ighv8-11, Ighv8-13, Ighv8-4, Ighv8-2, Ighv8-8, Ighv8-5, Ighv8-12
  Homologues of Ig heavy chain V-III region BRO = any of A0A075B5P7, Ighv5-4, Ighv5-6, Ighv5-9, Ighv5-12, A0A075B5Q6, Ighv5-16, Ighv5-12-4
  Homologues of Ig heavy chain V-III region DOB = any of Ighv4-1, Ighv11-1, Ighv11-2
  Homologues of Ig heavy chain V-II region ARH-77 = any of Ighv3-3, Ighv3-1, Ighv3-8, Ighv12-3, Ighv3-4, Ighv3-6, Ighv3-5
  IgG C region = any of Homologues of IGHG1, Ighg1(1-395), Homologues of IGHG3
  Homologues of IGHG1 = any of Ighg3, Ighg2c(1-399), Ighg2b(1-399), IGHG1
  Homologues of IGHG3 = any of IGHG3, Ighg2c(1-446), Ighg2b(1-446), Ighg1(1-446)
  Immunoglobulin Kappa Light Chain = complex of Ig Kappa Light Chain V Region, Homologues of IGKC
  Ig Kappa Light Chain V Region = any of Igkv8-21, Homologues of IGKV1-5(23-?), Homologues of IGKVA18(21-?), Igkv17-121, Igkv15-103, Homologues of Ig kappa chain V-I region BAN, A0A075B5K9, Ig kappa chain V-I region Daudi homologue A0A075B5K9, Igkv13-84, Ig kappa chain V-II region RPMI 6410 homologue A0A075B5N0, A0A075B5M9, Ig kappa chain V-III region VG homologue A0A075B5M9, Homologues of IGHV1-2, Homologues of IGKV2D-30
  Homologues of IGKV1-5(23-?) = any of Igkv13-85, Igkv13-84
  Homologues of IGKVA18(21-?) = any of Igkv2-109, Igkv2-137
  Homologues of Ig kappa chain V-I region BAN = any of Igkv20-101-2, Igkv15-103, Igkv11-125
  Homologues of IGKV2D-30 = any of A0A075B5N0, Igkv1-135, Igkv1-133, Igkv1-132, Igkv1-131
  Homologues of IGKC = any of Iglc1, Iglc2(1-107), Iglc3(1-107), Igll1
  IgG-Ag:FCGRIA:CD3G homodimer = complex of FCGRIA:CD3G homodimer, Antigen:IgG
References, PMID: 8541526, 7516890, 8415618, 12077245, 7512959, 2974947, 8327478, 8611682
Followed by: step 3

2. Cross-linking of FCGRIIA with IgG-coated Ag
Fcgr2 (Fcgr2b) + Antigen:IgG -> IgG-Ag:FCGRIIA
Takes place in: plasma membrane
Where:
  IgG-Ag:FCGRIIA = complex of Fcgr2 (Fcgr2b), Antigen:IgG
References, PMID: 2529342, 12077245, 7521687, 11298323, 11741917, 7718892, 19494328
Followed by: step 3

3. Sequestering and phosphorylation Fc gamma receptors in the lipid rafts
2 ATP [cytosol] + clustered IgG-Ag:FCGRs [plasma membrane] -> 2 ADP [cytosol] + clustered IgG-Ag:p-FCGRs [plasma membrane]
Enzyme or catalyst: Src family kinases (SFKs) [cytosol], protein tyrosine kinase activity (EC 2.7.10.2)
Where:
  clustered IgG-Ag:FCGRs = complex of FCGRs, Antigen:IgG
  FCGRs = any of Fcgr2 (Fcgr2b), FCGRIA:CD3G homodimer
  clustered IgG-Ag:p-FCGRs = complex of p-FCGRs, Antigen:IgG
  p-FCGRs = any of FCGRIA:p-Y160,Y171-CD3G dimer, phospho-Fcgr2 (Fcgr2b)
  FCGRIA:p-Y160,Y171-CD3G dimer = complex of Fcgr1, p-Y160,Y171-CD3G dimer
  p-Y160,Y171-CD3G dimer = complex of 2 phospho-Cd3g
  phospho-Cd3g: with O4'-phospho-L-tyrosine at 160, O4'-phospho-L-tyrosine at 171
  phospho-Fcgr2 (Fcgr2b): with O4'-phospho-L-tyrosine at 288, O4'-phospho-L-tyrosine at 304
  Src family kinases (SFKs) = any of SRC-2, Lyn, FGR, HCK, Fyn, YES1
References, PMID: 10684859, 8327512, 7521687, 8405229, 1372004, 10861086, 12508114, 8258691, 11698501, 16921024, 9000504, 8132624, 7535819, 8408660
Followed by: step 4

4. Recruitment of SYK to phosphorylated ITAMs
SYK [cytosol] + clustered IgG-Ag:p-FCGRs [plasma membrane] -> clustered IgG-Ag:p-FCGRs:SYK [plasma membrane]
Where:
  clustered IgG-Ag:p-FCGRs:SYK = complex of SYK, clustered IgG-Ag:p-FCGRs
References, PMID: 18818202, 9314552, 8226994, 7522622, 7530449, 8340414, 8862523, 18021750

Genes (117): A0A075B5K9, A0A075B5M9, A0A075B5N0, A0A075B5P7, A0A075B5Q6, A0A075B5T8, A0A075B5T9, A0A075B5U4, A0A075B5U5, A0A075B5U6, A0A075B5V3, A0A075B5V4, A0A075B5W2, A0A075B5X0, A0A075B5X7, A0A075B5Y1, Cd3g, Fcgr1, Fcgr2b, Fgr, Fyn, Hck, Ighg1, Ighg2b, Ighg2c, Ighg3, Ighv1-11, Ighv1-12, Ighv1-15, Ighv1-16, Ighv1-22, Ighv1-23, Ighv1-24, Ighv1-26, Ighv1-31, Ighv1-34, Ighv1-39, Ighv1-4, Ighv1-42, Ighv1-43, Ighv1-47, Ighv1-49, Ighv1-5, Ighv1-50, Ighv1-53, Ighv1-54, Ighv1-55, Ighv1-56, Ighv1-58, Ighv1-61, Ighv1-62-2, Ighv1-62-3, Ighv1-63, Ighv1-64, Ighv1-66, Ighv1-67, Ighv1-7, Ighv1-72, Ighv1-75, Ighv1-76, Ighv1-77, Ighv1-78, Ighv1-80, Ighv1-81, Ighv1-82, Ighv1-84, Ighv1-85, Ighv11-1, Ighv11-2, Ighv12-3, Ighv14-1, Ighv14-2, Ighv14-3, Ighv14-4, Ighv3-1, Ighv3-3, Ighv3-4, Ighv3-5, Ighv3-6, Ighv3-8, Ighv4-1, Ighv5-12, Ighv5-12-4, Ighv5-16, Ighv5-4, Ighv5-6, Ighv5-9, Ighv8-11, Ighv8-12, Ighv8-13, Ighv8-2, Ighv8-4, Ighv8-5, Ighv8-6, Ighv8-8, Ighv8-9, Igkv1-131, Igkv1-132, Igkv1-133, Igkv1-135, Igkv11-125, Igkv13-84, Igkv13-85, Igkv15-103, Igkv17-121, Igkv2-109, Igkv2-137, Igkv20-101-2, Igkv8-21, Iglc1, Iglc2, Iglc3, Igll1, Lyn, Src, Syk, Yes1